Pathway: Pantothenate and CoA biosynthesis - Lutra lutra (Eurasian river otter)
KEGG pathway llv00770
Organism: Lutra lutra (Eurasian river otter) (Eukaryotes > Animals > Mammals > Carnivora)
Genes are placed on KEGG's reference pathway by orthology. The organism may not use every step.
Class: Metabolism > Metabolism of cofactors and vitamins

Coenzyme A biosynthesis, pantothenate => CoA (module M00120, complete in this genome)
Step 1: Pantothenate => D-4'-Phosphopantothenate. ATP + Pantothenate <=> ADP + D-4'-Phosphopantothenate (R03018, EC 2.7.1.33). Catalysed by type II pantothenate kinase: PANK1 (125084626), PANK3 (125100802).
Step 2: D-4'-Phosphopantothenate => (R)-4'-Phosphopantothenoyl-L-cysteine. ATP + D-4'-Phosphopantothenate + L-Cysteine <=> AMP + Diphosphate + (R)-4'-Phosphopantothenoyl-L-cysteine (R04230, EC 6.3.2.51). Catalysed by phosphopantothenate---cysteine ligase (ATP): PPCS (125098361).
Step 3: (R)-4'-Phosphopantothenoyl-L-cysteine => Pantetheine 4'-phosphate. (R)-4'-Phosphopantothenoyl-L-cysteine <=> Pantetheine 4'-phosphate + CO2 (R03269, EC 4.1.1.36). Catalysed by phosphopantothenoylcysteine decarboxylase: PPCDC (125104160).
Step 4: Pantetheine 4'-phosphate <=> Dephospho-CoA. ATP + Pantetheine 4'-phosphate <=> Diphosphate + Dephospho-CoA (R03035, EC 2.7.7.3). Catalysed by phosphopantetheine adenylyltransferase / dephospho-CoA kinase: COASY (125087287).
Step 5: Dephospho-CoA => CoA. ATP + Dephospho-CoA <=> ADP + CoA (R00130, EC 2.7.1.24). Catalysed by phosphopantetheine adenylyltransferase / dephospho-CoA kinase: COASY.

Pyrimidine degradation, uracil => beta-alanine, thymine => 3-aminoisobutanoate (module M00046, complete in this genome)
Step 1: Uracil <=> 5,6-Dihydrouracil. 5,6-Dihydrouracil + NADP+ <=> Uracil + NADPH + H+ (R00978, EC 1.3.1.2). Catalysed by dihydropyrimidine dehydrogenase (NADP+): DPYD (125098417).
Step 2: 5,6-Dihydrouracil => 3-Ureidopropionate. 5,6-Dihydrouracil + H2O <=> 3-Ureidopropionate (R02269, EC 3.5.2.2). Catalysed by dihydropyrimidinase: DPYS (125097849).
Step 3: 3-Ureidopropionate => beta-Alanine. 3-Ureidopropionate + H2O <=> beta-Alanine + CO2 + Ammonia (R00905, EC 3.5.1.6). Catalysed by beta-ureidopropionase: UPB1 (125082656).
Step 4: New starting compound: Thymine => (R)-5,6-Dihydrothymine. (R)-5,6-Dihydrothymine + NADP+ <=> Thymine + NADPH + H+ (R01415, EC 1.3.1.2). Catalysed by dihydropyrimidine dehydrogenase (NADP+): DPYD.
Step 5: (R)-5,6-Dihydrothymine => (R)-3-Ureidoisobutyrate. (R)-5,6-Dihydrothymine + H2O <=> (R)-3-Ureidoisobutyrate (R03055, EC 3.5.2.2). Catalysed by dihydropyrimidinase: DPYS.
Step 6: (R)-3-Ureidoisobutyrate => (R)-3-Amino-2-methylpropanoate. (R)-3-Ureidoisobutyrate + H2O <=> (R)-3-Amino-2-methylpropanoate + CO2 + Ammonia (R04666, EC 3.5.1.6). Catalysed by beta-ureidopropionase: UPB1.

Further reactions
- L-Valine <=> 3-Methyl-2-oxobutanoic acid. L-Valine + 2-Oxoglutarate <=> 3-Methyl-2-oxobutanoic acid + L-Glutamate (R01214, EC 2.6.1.42). Catalysed by branched-chain amino acid aminotransferase: BCAT2 (125089078), BCAT1 (125106240).
- L-Aspartate => beta-Alanine. L-Aspartate <=> beta-Alanine + CO2 (R00489, EC 4.1.1.11). Catalysed by sulfinoalanine decarboxylase / aspartate 1-decarboxylase: GADL1 (125105452), CSAD (125107569).
- 3-Aminopropanal => beta-Alanine. 3-Aminopropanal + NAD+ + H2O <=> beta-Alanine + NADH + H+ (R00904, EC 1.2.1.3). Catalysed by aldehyde dehydrogenase (NAD+): ALDH2 (125082575), ALDH1B1 (125084014), 125084045, ALDH3A2 (125086830), 125088409, ALDH16A1 (125089050).
- Pantetheine 4'-phosphate <=> Dephospho-CoA. Dephospho-CoA + H2O <=> Pantetheine 4'-phosphate + AMP (R03036, EC 3.6.1.9). Catalysed by ectonucleotide pyrophosphatase/phosphodiesterase family member 1/3: ENPP1 (125102454), ENPP3 (125102873).
- Pantetheine => Pantetheine 4'-phosphate. ATP + Pantetheine <=> ADP + Pantetheine 4'-phosphate (R02971, EC 2.7.1.33). Catalysed by type II pantothenate kinase: PANK1, PANK3.
- Pantetheine => Pantothenate. Pantetheine + H2O <=> Pantothenate + Cysteamine (R02973, EC 3.5.1.92). Catalysed by pantetheine hydrolase: VNN1 (125102712).
- N-((R)-Pantothenoyl)-L-cysteine => (R)-4'-Phosphopantothenoyl-L-cysteine. ATP + N-((R)-Pantothenoyl)-L-cysteine <=> ADP + (R)-4'-Phosphopantothenoyl-L-cysteine (R04391, EC 2.7.1.33). Catalysed by type II pantothenate kinase: PANK1, PANK3.

Modules complete in this genome
- Pyrimidine degradation, uracil => beta-alanine, thymine => 3-aminoisobutanoate (M00046)
- Coenzyme A biosynthesis, pantothenate => CoA (M00120)
